NADH dehydrogenase in Sphingomonas taxi ATCC 55669

Genome GCF_000764535.1 (Alphaproteobacteria); 15 of 15 orthologous groups present.

- NuoB, NADH:ubiquinone oxidoreductase 20 kD subunit (chain B) or related Fe-S oxidoreductase (COG0377; EC 7.1.1.2): MC45_RS05050 (WP_038660327.1, 183 aa)
- NuoD, NADH:ubiquinone oxidoreductase 49 kD subunit (chain D) (COG0649; EC 7.1.1.2): MC45_RS05040 (WP_038666501.1, 403 aa)
- NuoK, NADH:ubiquinone oxidoreductase subunit 11 or 4L (chain K) (COG0713; EC 7.1.1.2): MC45_RS04985 (WP_038660292.1, 101 aa)
- NuoA, NADH:ubiquinone oxidoreductase subunit 3 (chain A) (COG0838; EC 7.1.1.2): MC45_RS05055 (WP_038660330.1, 124 aa)
- NuoJ, NADH:ubiquinone oxidoreductase subunit 6 (chain J) (COG0839; EC 7.1.1.2): MC45_RS04990 (WP_038660296.1, 203 aa)
- NuoC, NADH:ubiquinone oxidoreductase 27 kD subunit (chain C) (COG0852; EC 7.1.1.2): MC45_RS05045 (WP_038660325.1, 284 aa)
- NuoH, NADH:ubiquinone oxidoreductase subunit 1 (chain H) (COG1005; EC 7.1.1.2): MC45_RS05000 (WP_137897071.1, 341 aa)
- NuoN, NADH:ubiquinone oxidoreductase subunit 2 (chain N) (COG1007; EC 7.1.1.2): MC45_RS04970 (WP_038660284.1, 484 aa)
- NuoM, NADH:ubiquinone oxidoreductase subunit 4 (chain M) (COG1008; EC 7.1.1.2): MC45_RS04975 (WP_038660287.1, 509 aa)
- NuoL, Membrane H+-translocase/NADH:ubiquinone oxidoreductase subunit 5 (chain L)/Multisubunit Na+/H+ antiporter, MnhA subunit (COG1009; EC 7.1.1.2): MC45_RS04980 (WP_038660290.1, 719 aa)
- NuoG, NADH dehydrogenase/NADH:ubiquinone oxidoreductase 75 kD subunit (chain G) (COG1034; EC 7.1.1.2): MC45_RS05010 (WP_038660307.1, 667 aa)
- NuoI, Formate hydrogenlyase subunit 6/NADH:ubiquinone oxidoreductase 23 kD subunit (chain I) (COG1143; EC 7.1.1.2): MC45_RS04995 (WP_038660298.1, 161 aa)
- NuoF, NADH:ubiquinone oxidoreductase, NADH-binding 51 kD subunit (chain F) (COG1894; EC 7.1.1.2): MC45_RS05020 (WP_038660313.1, 434 aa)
- NuoE, NADH:ubiquinone oxidoreductase 24 kD subunit (chain E) (COG1905; EC 7.1.1.2): MC45_RS05030 (WP_038660320.1, 222 aa)
- NDUFA12, NADH:ubiquinone oxidoreductase NDUFA12 subunit (Leigh syndrome) (COG3761): MC45_RS09335 (WP_038662218.1, 131 aa)
